MapMan bin: Solute transport > carrier-mediated transport > CDF superfamily
Species: Actinidia chinensis
Database: MapMan bin assignment (PLAZA 5.0)
Identifier: 24.2.9
Parent bin: Solute transport > carrier-mediated transport
Child terms with annotated genes: Solute transport > carrier-mediated transport > CDF superfamily > CaCA family (24); Solute transport > carrier-mediated transport > CDF superfamily > CDF family (20)

Solute transport > carrier-mediated transport > CDF superfamily > CaCA family (24):
Actinidia23658, Actinidia18786, Actinidia31140, Actinidia26020, Actinidia26720, Actinidia33814, Actinidia29103, Actinidia14209, Actinidia21854, Actinidia21044, Actinidia39650, Actinidia12551, Actinidia20732, Actinidia35227, Actinidia27152, Actinidia05714, Actinidia12550, Actinidia14202, Actinidia03919, Actinidia23244, Actinidia11589, Actinidia24820, Actinidia30229, Actinidia23657

Solute transport > carrier-mediated transport > CDF superfamily > CDF family (20):
Actinidia02982, Actinidia31132, Actinidia36057, Actinidia21062, Actinidia00640, Actinidia32396, Actinidia34344, Actinidia16274, Actinidia24843, Actinidia22068, Actinidia28082, Actinidia00641, Actinidia12764, Actinidia06047, Actinidia34432, Actinidia06859, Actinidia23913, Actinidia22039, Actinidia01585, Actinidia02796
